Streptomyces rochei 7434AN4
===========================

Carbohydrate-active enzymes of this genome, by CAZy family (locus or protein name [GenBank protein]).
Taxonomy ID: 1928
Lineage: cellular organisms; Bacteria; Bacillati; Actinomycetota; Actinomycetes; Kitasatosporales; Streptomycetaceae; Streptomyces; group; Streptomyces rochei
Glycoside Hydrolases (GH) in 127 proteins; GlycosylTransferases (GT) in 56 proteins; Polysaccharide Lyases (PL) in 2 proteins; Carbohydrate Esterases (CE) in 11 proteins; Auxiliary Activitys (AA) in 1 proteins; Carbohydrate-Binding Modules (CBM) in 61 proteins

GH1
  SRO_4925 [BBC96101.1]
  SRO_1291 [BBC92467.1]
  SRO_4671 [BBC95847.1]
GH2
  SRO_1691 [BBC92867.1]
  SRO_6680 [BBC97856.1]
GH3
  ORF30 [BAC76488.1]
  SRO_1814 [BBC92990.1]
  SRO_2998 [BBC94174.1]
  SRO_6424 [BBC97600.1]
  SRO_4709 [BBC95885.1]
GH4
  SRO_1266 [BBC92442.1]
  SRO_4786 [BBC95962.1]
GH5
  SRO_7253 [BBC98429.1]
GH5+CBM3
  SRO_0552 [BBC91728.1]
GH6
  SRO_0300 [BBC91476.1]
GH6+CBM3
  SRO_0551 [BBC91727.1]
GH10
  SRO_6165 [BBC97341.1]
GH10+CBM13
  SRO_0297 [BBC91473.1]
GH10+CBM13+GH62
  SRO_3507 [BBC94683.1]
GH10+CBM3
  SRO_0550 [BBC91726.1]
GH11
  SRO_0827 [BBC92003.1]
GH11+CBM2
  SRO_3241 [BBC94417.1]
  SRO_0298 [BBC91474.1]
GH13
  SRO_7205 [BBC98381.1]
  SRO_2399 [BBC93575.1]
  SRO_1724 [BBC92900.1]
  SRO_3561 [BBC94737.1]
  SRO_2400 [BBC93576.1]
  SRO_5240 [BBC96416.1]
  SRO_6741 [BBC97917.1]
  SRO_5241 [BBC96417.1]
  SRO_6740 [BBC97916.1]
GH13+CBM41+CBM41+CBM48+GH13
  SRO_5242 [BBC96418.1]
GH15
  SRO_5634 [BBC96810.1]
  SRO_0153 (fragment) [BBC91329.1]
  SRO_0537 [BBC91713.1]
  SRO_0152 (fragment) [BBC91328.1]
  SRO_5694 [BBC96870.1]
  SRO_0620 [BBC91796.1]
GH16
  SRO_6999 [BBC98175.1]
GH16+CBM13
  SRO_0759 [BBC91935.1]
GH16+CBM13+CBM13
  SRO_7289 [BBC98465.1]
GH16+CBM6
  SRO_1268 [BBC92444.1]
GH18
  SRO_4951 [BBC96127.1]
GH18+CBM13
  SRO_7291 [BBC98467.1]
GH18+CBM16
  SRO_6963 [BBC98139.1]
  SRO_6542 [BBC97718.1]
GH18+CBM5
  SRO_0586 [BBC91762.1]
GH20
  SRO_4683 [BBC95859.1]
  SRO_4536 [BBC95712.1]
  SRO_2896 [BBC94072.1]
GH23
  SRO_3926 [BBC95102.1]
GH25
  SRO_5619 [BBC96795.1]
  SRO_2370 [BBC93546.1]
  SRO_6828 [BBC98004.1]
  SRO_2540 [BBC93716.1]
GH27
  SRO_6474 [BBC97650.1]
GH30+CBM13
  SRO_2295 [BBC93471.1]
GH31
  SRO_0291 [BBC91467.1]
  SRO_6096 [BBC97272.1]
  SRO_0585 [BBC91761.1]
GH33
  SRO_4931 [BBC96107.1]
  SRO_1359 [BBC92535.1]
GH35
  SRO_5031 [BBC96207.1]
  SRO_5457 [BBC96633.1]
GH38
  SRO_7251 [BBC98427.1]
  SRO_0920 [BBC92096.1]
GH39
  SRO_5745 [BBC96921.1]
GH46
  SRO_6811 [BBC97987.1]
GH51+CBM2
  SRO_0821 [BBC91997.1]
GH54+CBM13
  SRO_0275 (fragment) [BBC91451.1]
GH54+CBM13+CBM13
  SRO_7100 [BBC98276.1]
GH54+CBM42
  SRO_0102 (fragment) [BBC91278.1]
  SRO_0383 [BBC91559.1]
GH63
  SRO_4962 [BBC96138.1]
GH64
  SRO_6768 [BBC97944.1]
GH65
  SRO_7000 [BBC98176.1]
  SRO_0637 [BBC91813.1]
  SRO_1036 [BBC92212.1]
GH75
  SRO_1365 [BBC92541.1]
  SRO_6592 [BBC97768.1]
GH77
  SRO_4796 [BBC95972.1]
GH85
  SRO_7252 [BBC98428.1]
GH87+CBM32
  SRO_7206 [BBC98382.1]
GH92
  SRO_1353 [BBC92529.1]
  SRO_0928 [BBC92104.1]
GH114
  SRO_0726 [BBC91902.1]
  SRO_0465 [BBC91641.1]
GH115
  SRO_0825 [BBC92001.1]
GH135
  SRO_6825 [BBC98001.1]
  SRO_7287 [BBC98463.1]
GH154
  SRO_2514 [BBC93690.1]
GH171
  SRO_5775 [BBC96951.1]
GH176
  SRO_4961 [BBC96137.1]
GH178
  SRO_5131 [BBC96307.1]
GH184
  SRO_2678 [BBC93854.1]
GHnc
  SRO_3127 [BBC94303.1]
  SRO_1525 [BBC92701.1]
  SRO_2934 [BBC94110.1]
  SRO_5113 [BBC96289.1]
  SRO_5476 [BBC96652.1]
  SRO_5663 [BBC96839.1]
  SRO_2755 [BBC93931.1]
GHnc+CBM50
  SRO_0932 [BBC92108.1]
  SRO_4379 [BBC95555.1]
  SRO_5716 [BBC96892.1]
  SRO_4380 [BBC95556.1]
GT1
  ORF [BAC76489.1]
  ORF40 [BAC76498.1]
  ORF43 [BAC76501.1]
  SRO_0270 [BBC91446.1]
  SRO_6170 [BBC97346.1]
GT2
  SRO_6522 [BBC97698.1]
  SRO_4509 [BBC95685.1]
  SRO_5885 [BBC97061.1]
  SRO_4495 [BBC95671.1]
  SRO_4508 [BBC95684.1]
  SRO_2879 [BBC94055.1]
  SRO_3787 [BBC94963.1]
  SRO_6058 [BBC97234.1]
  SRO_4445 [BBC95621.1]
  SRO_4510 [BBC95686.1]
  SRO_4869 (fragment) [BBC96045.1]
  SRO_2383 [BBC93559.1]
  SRO_3662 [BBC94838.1]
  SRO_6902 [BBC98078.1]
  SRO_4503 [BBC95679.1]
  SRO_5749 [BBC96925.1]
GT4
  SRO_5691 [BBC96867.1]
  SRO_5129 [BBC96305.1]
  SRO_6070 [BBC97246.1]
  SRO_2638 [BBC93814.1]
  SRO_5328 [BBC96504.1]
  SRO_6820 [BBC97996.1]
  SRO_4003 [BBC95179.1]
  SRO_5952 [BBC97128.1]
  SRO_6069 [BBC97245.1]
GT20
  SRO_4068 [BBC95244.1]
GT28
  SRO_0690 [BBC91866.1]
  SRO_4541 [BBC95717.1]
  SRO_5379 [BBC96555.1]
GT35
  SRO_2397 [BBC93573.1]
GT39
  SRO_4324 [BBC95500.1]
GT51
  SRO_5080 [BBC96256.1]
  SRO_0364 [BBC91540.1]
  SRO_4587 [BBC95763.1]
  SRO_3697 [BBC94873.1]
  SRO_3424 [BBC94600.1]
  SRO_2747 [BBC93923.1]
GT81
  SRO_4069 [BBC95245.1]
GT87
  SRO_6568 [BBC97744.1]
  SRO_5108 [BBC96284.1]
GT119
  SRO_5378 [BBC96554.1]
  SRO_4852 [BBC96028.1]
  SRO_3642 [BBC94818.1]
  SRO_2522 [BBC93698.1]
GTnc
  SRO_5748 [BBC96924.1]
  SRO_4496 [BBC95672.1]
  SRO_4456 [BBC95632.1]
  SRO_5720 [BBC96896.1]
  SRO_3351 [BBC94527.1]
  SRO_6639 [BBC97815.1]
  SRO_1207 [BBC92383.1]
PL8
  SRO_0644 [BBC91820.1]
PL31
  SRO_5482 [BBC96658.1]
CE1
  SRO_0961 [BBC92137.1]
CE4
  SRO_1652 [BBC92828.1]
  SRO_0691 (fragment) [BBC91867.1]
  SRO_0908 [BBC92084.1]
  SRO_6954 [BBC98130.1]
CE4+CBM2
  SRO_3240 [BBC94416.1]
CE7
  SRO_6575 (fragment) [BBC97751.1]
  SRO_6574 (fragment) [BBC97750.1]
CE9
  SRO_4063 [BBC95239.1]
CE14
  SRO_2690 [BBC93866.1]
  SRO_2804 [BBC93980.1]
AA10
  SRO_4646 [BBC95822.1]
CBM2
  SRO_4941 (fragment) [BBC96117.1]
  SRO_3354 [BBC94530.1]
  SRO_1687 [BBC92863.1]
CBM2+GH18
  SRO_2461 [BBC93637.1]
  SRO_4670 [BBC95846.1]
CBM11+GH3
  SRO_2294 [BBC93470.1]
CBM12
  SRO_7280 [BBC98456.1]
CBM13
  SRO_7292 [BBC98468.1]
  SRO_0058 [BBC91234.1]
  SRO_7288 [BBC98464.1]
  SRO_3505 [BBC94681.1]
  SRO_0077 (fragment) [BBC91253.1]
CBM13+GH55
  SRO_7290 [BBC98466.1]
CBM13+GH62
  SRO_0296 [BBC91472.1]
CBM16+GH18
  SRO_2777 [BBC93953.1]
  SRO_2165 [BBC93341.1]
CBM32
  SRO_7400 [BBC98576.1]
CBM32+CBM32+GH55
  SRO_0577 [BBC91753.1]
CBM32+GH158
  SRO_7401 (fragment) [BBC98577.1]
CBM32+GH64
  SRO_0808 [BBC91984.1]
CBM35
  SRO_4059 [BBC95235.1]
CBM42
  SRO_0103 (fragment) [BBC91279.1]
CBM48+GH13
  SRO_6738 [BBC97914.1]
  SRO_1730 [BBC92906.1]
  SRO_1723 [BBC92899.1]
  SRO_2402 [BBC93578.1]
  SRO_2380 [BBC93556.1]
  SRO_7326 [BBC98502.1]
  SRO_4229 [BBC95405.1]
  SRO_6744 [BBC97920.1]
CBM50
  SRO_6275 [BBC97451.1]
CBM63
  SRO_3510 (fragment) [BBC94686.1]
CBMnc+GH92
  SRO_1788 [BBC92964.1]